Riboflavin biosynthesis in Muriicola soli

Class: Cofactor biosynthesis. Proteins placed by automatic annotation (unreviewed entries).

Sub-pathway: 2-hydroxy-3-oxobutyl phosphate from D-ribulose 5-phosphate
Step 1 of 1: 3,4-dihydroxy-2-butanone-4-phosphate synthase (EC 4.1.99.12). Genes: ribB (EQY75_05535, A0A411E8J7)
  D-ribulose 5-phosphate = (2S)-2-hydroxy-3-oxobutyl phosphate + formate + H(+) [RHEA:18457]

Sub-pathway: 5-amino-6-(D-ribitylamino)uracil from GTP
Step 2 of 4: diaminohydroxyphosphoribosylaminopyrimidine deaminase (EC 3.5.4.26); 5-amino-6-(5-phosphoribosylamino)uracil reductase (EC 1.1.1.193). Genes: ribD (EQY75_07475, A0A411E9J3)
  2,5-diamino-6-hydroxy-4-(5-phosphoribosylamino)-pyrimidine + H2O + H(+) = 5-amino-6-(5-phospho-D-ribosylamino)uracil + NH4(+) [RHEA:21868]
  5-amino-6-(5-phospho-D-ribitylamino)uracil + NADP(+) = 5-amino-6-(5-phospho-D-ribosylamino)uracil + NADPH + H(+) [RHEA:17845]

Sub-pathway: riboflavin from 2-hydroxy-3-oxobutyl phosphate and 5-amino-6-(D-ribitylamino)uracil
Step 1 of 2: 6,7-dimethyl-8-ribityllumazine synthase (EC 2.5.1.78). Genes: ribH (EQY75_08570, A0A411EAM1)
  (2S)-2-hydroxy-3-oxobutyl phosphate + 5-amino-6-(D-ribitylamino)uracil = 6,7-dimethyl-8-(1-D-ribityl)lumazine + phosphate + 2 H2O + H(+) [RHEA:26152]
